L-threonine biosynthesis in Microbacterium caowuchunii

Class: Amino-acid biosynthesis. Proteins placed by automatic annotation (unreviewed entries).

Sub-pathway: L-threonine from L-aspartate
Step 1 of 5: aspartate kinase (EC 2.7.2.4). Genes: F6B40_12860 (A0A5N0T8U6)
  L-aspartate + ATP = 4-phospho-L-aspartate + ADP [RHEA:23776]
Step 2 of 5: aspartate-semialdehyde dehydrogenase (EC 1.2.1.11). Genes: asd (F6B40_12855, A0A5N0T8B7)
  L-aspartate 4-semialdehyde + phosphate + NADP(+) = 4-phospho-L-aspartate + NADPH + H(+) [RHEA:24284]
Step 3 of 5: homoserine dehydrogenase (EC 1.1.1.3). Genes: F6B40_15270 (A0A5J6KWG3)
  L-homoserine + NAD(+) = L-aspartate 4-semialdehyde + NADH + H(+) [RHEA:15757]
  L-homoserine + NADP(+) = L-aspartate 4-semialdehyde + NADPH + H(+) [RHEA:15761]
Step 4 of 5: homoserine kinase (EC 2.7.1.39). Genes: thrB (F6B40_15260, A0A5J6KUG9)
  L-homoserine + ATP = O-phospho-L-homoserine + ADP + H(+) [RHEA:13985]
Step 5 of 5: threonine synthase (EC 4.2.3.1). Genes: F6B40_15265 (A0A5N0T5D8)
  O-phospho-L-homoserine + H2O = L-threonine + phosphate [RHEA:10840]
